alpha-Linolenic acid metabolism - Ammonicoccus fulvus
KEGG pathway afuv00592
Organism: Ammonicoccus fulvus (Prokaryotes > Bacteria > Actinomycetota > Ammonicoccus)
The steps and any description are KEGG's general ones. This genome's genes are matched to them by orthology.
Class: Metabolism > Lipid metabolism

## Reactions
- 3-Oxo-OPC8-CoA => OPC6-CoA. OPC6-CoA + Acetyl-CoA <=> CoA + 3-Oxo-OPC8-CoA (R07891, EC 2.3.1.16). Catalysed by acetyl-CoA acyltransferase: AADG42_00625.
- 3-Oxo-OPC6-CoA => OPC4-CoA. OPC4-CoA + Acetyl-CoA <=> CoA + 3-Oxo-OPC6-CoA (R07895, EC 2.3.1.16). Catalysed by acetyl-CoA acyltransferase: AADG42_00625.
- 3-Oxo-OPC4-CoA => (+)-7-Isojasmonic acid CoA. (+)-7-Isojasmonic acid CoA + Acetyl-CoA <=> CoA + 3-Oxo-OPC4-CoA (R07899, EC 2.3.1.16). Catalysed by acetyl-CoA acyltransferase: AADG42_00625.
